Organism: Citrifermentans bremense. Proteins placed by automatic annotation (unreviewed entries).

Other members. Genes: GEOBRER4_n1188 (A0A6S6LWQ0), GEOBRER4_n2323 (A0A6S6M1I8), GEOBRER4_n1182 (A0A6S6M351), GEOBRER4_n2538 (A0A6S6M8F4)

Pathway: Fe-Mo cofactor biosynthesis (cofactor biosynthesis) in Citrifermentans bremense.
